Organism: Arabidopsis lyrata

Inferred computationally, by protein orthology, from the curated rice pathway; names of forms and residue numbers follow that pathway's proteins.

Steps in order:

(1) homoserine kinase
homoserine + ATP → O-phospho-L-homoserine + ADP
Location: plastid stroma
Catalysed by: Homologues of GHMP kinases ATP-binding protein (LOC_OS02G58510.1) [cytosol], homoserine kinase activity (EC 2.7.1.39)
Where:
  homoserine = L-homoserine
  Homologues of GHMP kinases ATP-binding protein (LOC_OS02G58510.1) = any of fgenesh1_pg.C_scaffold_7000472, LOC9320113
Follows, from another pathway: homoserine dehydrogenase
Next: step 2

(2) threonine synthase
O-phospho-L-homoserine + H2O → Pi + L-Thr
Location: cytosol
Catalysed by: Homologues of threonine synthase (LOC_OS01G49890.1), threonine synthase activity (EC 4.2.3.1)
Where:
  L-Thr = L-threonine zwitterion
  Homologues of threonine synthase (LOC_OS01G49890.1) = any of LOC9323518, LOC9303457

Genes (4): LOC9303457, LOC9320113, LOC9323518, fgenesh1_pg.C_scaffold_7000472

Pathway: Threonine biosynthesis from homoserine
Plant Reactome R-ALY-1119262; GO: L-threonine biosynthetic process (GO:0009088)

Part of: Amino acid biosynthesis